One subsystem of EMBL GEMs Flavobacterium haoranii DSM 22807, a genome-scale metabolic model of Flavobacterium haoranii DSM 22807: 29 reactions and 14 genes.
The model file names no subsystems; reactions are grouped by the subsystem or pathway that their identifiers have in BiGG, VMH, KEGG or MetaCyc, so a group may be only a fragment of its pathway.

1. L-alanyl-gamma-L-glutamate peptidase, EC 3.4.13.18
   L-alanine-L-glutamate + H2O -> L-Alanine + L-Glutamate  (cytosol)
   Genes: WP_072785560.1

2. Murein D,D-endopeptidase (murein4px4px4p) (periplasm)
   H2O + Three disacharide linked murein units (tetrapeptide crosslinked tetrapeptide (A2pm->D-ala) & tetrapeptide corsslinked tetrapeptide (A2pm->D-ala)) (middle of chain) -> Three disacharide linked murein units (tetrapeptide crosslinked tetrapeptide (A2pm->D-ala), one uncrosslinked tetrapaptide) (middle of chain)  (periplasm)

3. Murein lytic transglycosylase (murein4px4p4p) (periplasm)
   Three disacharide linked murein units (tetrapeptide crosslinked tetrapeptide (A2pm->D-ala), one uncrosslinked tetrapaptide) (middle of chain) -> N-Acetyl-D-glucosamine(anhydrous)N-Acetylmuramyl-tetrapeptide + Two disacharide linked murein units, tetrapeptide corsslinked tetrapeptide (A2pm->D-ala) (middle of chain)  (periplasm)
   Genes: WP_072782233.1

4. N-Acetyl-D-glucosamine(anhydrous)N-Acetylmuramyl-tetrapeptide amidase (periplasm)
   N-Acetyl-D-glucosamine(anhydrous)N-Acetylmuramyl-tetrapeptide + H2O -> L-alanine-D-glutamate-meso-2,6-diaminoheptanedioate-D-alanine + N-Acetyl-D-glucosamine(anhydrous)N-Acetylmuramic acid  (periplasm)
   Genes: WP_072783774.1

5. Tetrapeptide L,D-carboxypeptidase (periplasm)
   L-alanine-D-glutamate-meso-2,6-diaminoheptanedioate-D-alanine + H2O -> L-alanine-D-glutamate-meso-2,6-diaminoheptanedioate + D-Alanine  (periplasm)

6. GlcNAc-anhMurNAc tetrapeptide transport in via proton symport (periplasm)
   N-Acetyl-D-glucosamine(anhydrous)N-Acetylmuramyl-tetrapeptide [periplasm] + H+ [periplasm] -> N-Acetyl-D-glucosamine(anhydrous)N-Acetylmuramyl-tetrapeptide [cytosol] + H+ [cytosol]

7. N-Acetyl-D-glucosamine(anhydrous)N-Acetylmuramyl-tetrapeptide amidase
   N-Acetyl-D-glucosamine(anhydrous)N-Acetylmuramyl-tetrapeptide + H2O -> L-alanine-D-glutamate-meso-2,6-diaminoheptanedioate-D-alanine + N-Acetyl-D-glucosamine(anhydrous)N-Acetylmuramic acid  (cytosol)
   Genes: WP_072783774.1

8. Tetrapeptide L,D-carboxypeptidase
   L-alanine-D-glutamate-meso-2,6-diaminoheptanedioate-D-alanine + H2O -> L-alanine-D-glutamate-meso-2,6-diaminoheptanedioate + D-Alanine  (cytosol)
   Genes: WP_084656813.1

9. UDP-N-acetylmuramate:L-alanyl-gamma-D-glutamyl-meso-diaminopimelate ligase
   L-alanine-D-glutamate-meso-2,6-diaminoheptanedioate + ATP + UDP-N-acetylmuramate -> ADP + H+ + Phosphate + UDP-N-acetylmuramoyl-L-alanyl-D-gamma-glutamyl-meso-2,6-diaminopimelate  (cytosol)
   Genes: WP_072781340.1

10. UDP-N-acetylmuramate:L-alanyl-gamma-D-glutamyl-meso-diaminopimelate-D-alanine ligase
   L-alanine-D-glutamate-meso-2,6-diaminoheptanedioate-D-alanine + ATP + UDP-N-acetylmuramate -> ADP + H+ + Phosphate + UDP-N-acetylmuramoyl-L-alanyl-D-gamma-glutamyl-meso-2,6-diaminopimelate-D-alanine  (cytosol)
   Genes: WP_072781340.1

11. UDP-N-acetylmuramoyl-L-alanyl-D-gamma-glutamyl-meso-2,6-diaminopimelate-D-alanine L,D-carboxypeptidase
   H2O + UDP-N-acetylmuramoyl-L-alanyl-D-gamma-glutamyl-meso-2,6-diaminopimelate-D-alanine -> D-Alanine + UDP-N-acetylmuramoyl-L-alanyl-D-gamma-glutamyl-meso-2,6-diaminopimelate  (cytosol)
   Genes: WP_084656813.1

12. N-Acetyl-D-glucosamine(anhydrous)N-Acetylmuramyl beta -1,4-N-acetylglucosaminidase
   N-Acetyl-D-glucosamine(anhydrous)N-Acetylmuramic acid + H2O -> N-Acetyl-D-glucosamine + 1,6-anhydrous-N-Acetylmuramate  (cytosol)
   Genes: WP_072783788.1

13. N-acetylglucosamine kinase, EC 2.7.1.59
   N-Acetyl-D-glucosamine + ATP -> N-Acetyl-D-glucosamine 6-phosphate + ADP + H+  (cytosol)

14. 1,6-anhydrous-N-Acetylmuramate kinase
   1,6-anhydrous-N-Acetylmuramate + ATP + H2O -> N-acetylmuramate 6-phosphate + ADP + H+  (cytosol)
   Genes: WP_072784645.1

15. N-Acetyl-D-glucosamine(anhydrous)N-Acetylmuramyl-tetrapeptide L,D-carboxypeptidase
   N-Acetyl-D-glucosamine(anhydrous)N-Acetylmuramyl-tetrapeptide + H2O -> D-Alanine + N-Acetyl-D-glucosamine(anhydrous)N-Acetylmuramyl-tripeptide  (cytosol)
   Genes: WP_084656813.1

16. N-Acetyl-D-glucosamine(anhydrous)N-Acetylmuramyl-tripeptide amidase
   N-Acetyl-D-glucosamine(anhydrous)N-Acetylmuramyl-tripeptide + H2O -> L-alanine-D-glutamate-meso-2,6-diaminoheptanedioate + N-Acetyl-D-glucosamine(anhydrous)N-Acetylmuramic acid  (cytosol)
   Genes: WP_072783774.1

17. N-Acetyl-D-glucosamine(anhydrous)N-Acetylmuramyl-tripeptide beta -1,4-N-acetylglucosaminidase
   N-Acetyl-D-glucosamine(anhydrous)N-Acetylmuramyl-tripeptide + H2O -> N-Acetyl-D-glucosamine + 1,6-anhydrous-N-Acetylmuramyl-tripeptide  (cytosol)
   Genes: WP_072783788.1

18. Anhydrous-N-Acetylmuramyl-tripeptide amidase
   1,6-anhydrous-N-Acetylmuramyl-tripeptide + H2O -> L-alanine-D-glutamate-meso-2,6-diaminoheptanedioate + 1,6-anhydrous-N-Acetylmuramate  (cytosol)
   Genes: WP_072783774.1

19. N-Acetyl-D-glucosamine(anhydrous)N-Acetylmuramyl-tetrapeptide beta -1,4-N-acetylglucosaminidase
   N-Acetyl-D-glucosamine(anhydrous)N-Acetylmuramyl-tetrapeptide + H2O -> N-Acetyl-D-glucosamine + 1,6-anhydrous-N-Acetylmuramyl-tetrapeptide  (cytosol)
   Genes: WP_072783788.1

20. Anhydrous-N-Acetylmuramyl-tetrapeptide amidase
   1,6-anhydrous-N-Acetylmuramyl-tetrapeptide + H2O -> L-alanine-D-glutamate-meso-2,6-diaminoheptanedioate-D-alanine + 1,6-anhydrous-N-Acetylmuramate  (cytosol)
   Genes: WP_072783774.1

21. Anhydrous-N-Acetylmuramyl-tetrapeptide L,D-carboxypeptidase
   1,6-anhydrous-N-Acetylmuramyl-tetrapeptide + H2O -> D-Alanine + 1,6-anhydrous-N-Acetylmuramyl-tripeptide  (cytosol)
   Genes: WP_084656813.1

22. Murein D,D-endopeptidase (murein4px4p) (periplasm)
   H2O + Two disacharide linked murein units, tetrapeptide corsslinked tetrapeptide (A2pm->D-ala) (middle of chain) -> Two linked disacharide tetrapeptide murein units (uncrosslinked, middle of chain)  (periplasm)

23. Murein lytic transglycosylase (murein4p4p) (periplasm)
   Two linked disacharide tetrapeptide murein units (uncrosslinked, middle of chain) -> 2 N-Acetyl-D-glucosamine(anhydrous)N-Acetylmuramyl-tetrapeptide  (periplasm)
   Genes: WP_072782233.1

24. Murein L,D-endopeptidase (murein3px3p) (periplasm)
   H2O + Two disacharide linked murein units, tripeptide crosslinked tripeptide (A2pm->A2pm) (middle of chain) -> Two linked disacharide tripeptide murein units (uncrosslinked, middle of chain)  (periplasm)
   Genes: WP_072781964.1 or WP_072782740.1 or WP_072783286.1 or WP_072783397.1 or WP_072784398.1 or WP_072785895.1 or WP_084656823.1

25. Murein lytic transglycosylase (murein3p3p) (periplasm)
   Two linked disacharide tripeptide murein units (uncrosslinked, middle of chain) -> 2 N-Acetyl-D-glucosamine(anhydrous)N-Acetylmuramyl-tripeptide  (periplasm)
   Genes: WP_072782233.1

26. N-Acetyl-D-glucosamine(anhydrous)N-Acetylmuramyl-tripeptide amidase (periplasm)
   N-Acetyl-D-glucosamine(anhydrous)N-Acetylmuramyl-tripeptide + H2O -> L-alanine-D-glutamate-meso-2,6-diaminoheptanedioate + N-Acetyl-D-glucosamine(anhydrous)N-Acetylmuramic acid  (periplasm)
   Genes: WP_072783774.1

27. GlcNAc-anhMurNAc tripeptide transport in via proton symport (periplasm)
   N-Acetyl-D-glucosamine(anhydrous)N-Acetylmuramyl-tripeptide [periplasm] + H+ [periplasm] -> N-Acetyl-D-glucosamine(anhydrous)N-Acetylmuramyl-tripeptide [cytosol] + H+ [cytosol]

28. Murein L,D-endopeptidase (murein5px3p) (periplasm)
   H2O + Two disacharide linked murein units, pentapeptide corsslinked tripeptide (A2pm->A2pm) (middle of chain) -> Two linked disacharide pentapeptide and tripeptide murein units (uncrosslinked, middle of chain)  (periplasm)
   Genes: WP_072781964.1 or WP_072782740.1 or WP_072783286.1 or WP_072783397.1 or WP_072784398.1 or WP_072785895.1 or WP_084656823.1

29. Murein lytic transglycosylase (murein4p3p) (periplasm)
   Two linked disacharide tetrapeptide and tripeptide murein units (uncrosslinked, middle of chain) -> N-Acetyl-D-glucosamine(anhydrous)N-Acetylmuramyl-tripeptide + N-Acetyl-D-glucosamine(anhydrous)N-Acetylmuramyl-tetrapeptide  (periplasm)
   Genes: WP_072782233.1

Genes: WP_084656813.1, WP_072783774.1, WP_072783788.1, WP_072784645.1, WP_072785560.1, WP_072781964.1, WP_072782740.1, WP_072783286.1, WP_072783397.1, WP_072784398.1, WP_072785895.1, WP_084656823.1, WP_072782233.1, WP_072781340.1

Subsystem: Murein Recycling